Organism: Furnarius figulus. Proteins placed by automatic annotation (unreviewed entries).

Other members. Genes: Pts (FURFIG_R09574, A0A7K5B1P5)

Pathway: tetrahydrobiopterin biosynthesis (cofactor biosynthesis) in Furnarius figulus.
